A KEGG organism pathway
Organism: Saccharothrix espanaensis (Prokaryotes > Bacteria > Actinomycetota > Saccharothrix)
The steps and any description are KEGG's general ones. This genome's genes are matched to them by orthology.

Reaction sequence 1
1) L-Methionine => S-Adenosyl-L-methionine. Orthophosphate + Diphosphate + S-Adenosyl-L-methionine <=> ATP + L-Methionine + H2O (R00177, EC 2.5.1.6). Catalysed by S-adenosylmethionine synthetase: metK (BN6_63090).
2) S-Adenosyl-L-methionine => S-Adenosyl-L-homocysteine. S-Adenosyl-L-methionine + DNA cytosine <=> S-Adenosyl-L-homocysteine + 5-Methylcytosine in DNA (R04858, EC 2.1.1.37). Catalysed by DNA (cytosine-5)-methyltransferase 1: BN6_02140, BN6_12230, BN6_73890.
3) S-Adenosyl-L-homocysteine => L-Homocysteine. S-Adenosyl-L-homocysteine + H2O <=> Adenosine + L-Homocysteine (R00192, EC 3.13.2.1). Catalysed by adenosylhomocysteinase: ahcY (BN6_76070).
4) L-Serine + L-Homocysteine => L-Cystathionine. L-Serine + L-Homocysteine <=> L-Cystathionine + H2O (R01290, EC 4.2.1.22). Catalysed by cystathionine beta-synthase: BN6_07740.

Reaction sequence 2 (genes listed for only part of it)
1) L-Methionine => S-Adenosyl-L-methionine. Reaction R00177 (metK), as in step 1 of reaction sequence 1.
2) S-Adenosyl-L-methionine => S-Adenosylmethioninamine. S-Adenosyl-L-methionine + H+ <=> S-Adenosylmethioninamine + CO2 (R00178, EC 4.1.1.50). Catalysed by S-adenosylmethionine decarboxylase: BN6_67770.
3) S-Adenosylmethioninamine => 5'-Methylthioadenosine. S-Adenosylmethioninamine + Putrescine <=> 5'-Methylthioadenosine + Spermidine (R01920, EC 2.5.1.16). Catalysed by spermidine synthase: BN6_67780.
4) 5'-Methylthioadenosine => 5-Methylthio-D-ribose. Reaction R01401. No gene is listed for this step.
5) 5-Methylthio-D-ribose => S-Methyl-5-thio-D-ribose 1-phosphate. Reaction R04143. No gene is listed for this step.
- Alternative to steps 4-5: 5'-Methylthioadenosine => S-Methyl-5-thio-D-ribose 1-phosphate. 5'-Methylthioadenosine + Orthophosphate <=> Adenine + S-Methyl-5-thio-D-ribose 1-phosphate (R01402, EC 2.4.2.28). Catalysed by purine-nucleoside/S-methyl-5'-thioadenosine phosphorylase / adenosine deaminase: BN6_69030.
6) S-Methyl-5-thio-D-ribose 1-phosphate <=> S-Methyl-5-thio-D-ribulose 1-phosphate (R04420, EC 5.3.1.23). Catalysed by methylthioribose-1-phosphate isomerase: BN6_11410.
7) S-Methyl-5-thio-D-ribulose 1-phosphate => 2,3-Diketo-5-methylthiopentyl-1-phosphate. S-Methyl-5-thio-D-ribulose 1-phosphate <=> 2,3-Diketo-5-methylthiopentyl-1-phosphate + H2O (R07392, EC 4.2.1.109). Catalysed by methylthioribulose-1-phosphate dehydratase: BN6_11430.
8) 2,3-Diketo-5-methylthiopentyl-1-phosphate => 2-Hydroxy-3-keto-5-methylthiopentenyl-1-phosphate. Reaction R07393. No gene is listed for this step.
9) 2-Hydroxy-3-keto-5-methylthiopentenyl-1-phosphate => 1,2-Dihydroxy-5-(methylthio)pent-1-en-3-one. Reaction R07394. No gene is listed for this step.
- Alternative to steps 8-9: 2,3-Diketo-5-methylthiopentyl-1-phosphate => 1,2-Dihydroxy-5-(methylthio)pent-1-en-3-one. 2,3-Diketo-5-methylthiopentyl-1-phosphate + H2O <=> 1,2-Dihydroxy-5-(methylthio)pent-1-en-3-one + Orthophosphate (R07395, EC 3.1.3.77). Catalysed by enolase-phosphatase E1: mtnC (BN6_11420).
10) 1,2-Dihydroxy-5-(methylthio)pent-1-en-3-one => 4-Methylthio-2-oxobutanoic acid. 1,2-Dihydroxy-5-(methylthio)pent-1-en-3-one + Oxygen <=> 4-Methylthio-2-oxobutanoic acid + Formate (R07364, EC 1.13.11.54). Catalysed by 1,2-dihydroxy-3-keto-5-methylthiopentene dioxygenase: mtnD (BN6_11440).
11) 4-Methylthio-2-oxobutanoic acid => L-Methionine. Reaction R07396 or R12507. No gene is listed for this step.

Reaction sequence 3 (genes listed for only part of it)
1) L-Aspartate => 4-Phospho-L-aspartate. ATP + L-Aspartate <=> ADP + 4-Phospho-L-aspartate (R00480, EC 2.7.2.4). Catalysed by aspartate kinase: lysC (BN6_02540).
2) 4-Phospho-L-aspartate => L-Aspartate 4-semialdehyde. L-Aspartate 4-semialdehyde + Orthophosphate + NADP+ <=> 4-Phospho-L-aspartate + NADPH + H+ (R02291, EC 1.2.1.11). Catalysed by aspartate-semialdehyde dehydrogenase: asd (BN6_02550).
3) L-Aspartate 4-semialdehyde <=> L-Homoserine. L-Homoserine + NAD+ <=> L-Aspartate 4-semialdehyde + NADH + H+ (R01773, EC 1.1.1.3). Catalysed by homoserine dehydrogenase: hom (BN6_73720). Alternatively: L-Homoserine + NADP+ <=> L-Aspartate 4-semialdehyde + NADPH + H+ (R01775, EC 1.1.1.3). Catalysed by homoserine dehydrogenase: hom.
4) L-Homoserine <=> O-Succinyl-L-homoserine. Succinyl-CoA + L-Homoserine <=> CoA + O-Succinyl-L-homoserine (R01777, EC 2.3.1.46). Catalysed by homoserine O-acetyltransferase/O-succinyltransferase: metX (BN6_75090), BN6_45280, BN6_23200.
5) O-Succinyl-L-homoserine => L-Cystathionine. O-Succinyl-L-homoserine + L-Cysteine <=> L-Cystathionine + Succinate (R03260, EC 2.5.1.48). Catalysed by cystathionine gamma-synthase: metB (BN6_07770).
6) From the product of step 3: L-Homoserine => O-Phospho-L-homoserine. ATP + L-Homoserine <=> ADP + O-Phospho-L-homoserine (R01771, EC 2.7.1.39). Catalysed by homoserine kinase: thrB (BN6_73700).
7) O-Phospho-L-homoserine => L-Cystathionine. Reaction R13363. No gene is listed for this step.
8) L-Cystathionine => L-Homocysteine. Reaction R01286. No gene is listed for this step.
9) L-Homocysteine => L-Methionine. 5-Methyltetrahydrofolate + L-Homocysteine <=> Tetrahydrofolate + L-Methionine (R00946, EC 2.1.1.13). Catalysed by 5-methyltetrahydrofolate--homocysteine methyltransferase: metH (BN6_27770). Alternatively: 5-Methyltetrahydropteroyltri-L-glutamate + L-Homocysteine <=> Tetrahydropteroyltri-L-glutamate + L-Methionine (R04405, EC 2.1.1.14). Catalysed by 5-methyltetrahydropteroyltriglutamate--homocysteine methyltransferase: metE3 (BN6_49220).

Further reactions
- L-Cystathionine <=> L-Cysteine. L-Cystathionine + H2O <=> L-Cysteine + Ammonia + 2-Oxobutanoate (R01001, EC 4.4.1.1). Catalysed by cystathionine gamma-lyase: cysA1 (BN6_71800).
- O-Acetyl-L-serine + Hydrogen sulfide => L-Cysteine. O-Acetyl-L-serine + Hydrogen sulfide <=> L-Cysteine + Acetate (R00897, EC 2.5.1.47). Catalysed by cysteine synthase: BN6_80570, cysK (BN6_45270), BN6_40770, BN6_39490.
- L-Methionine => Methanethiol. L-Methionine + H2O <=> Methanethiol + Ammonia + 2-Oxobutanoate (R00654, EC 4.4.1.11). Catalysed by methionine-gamma-lyase: BN6_30650.
- Methanethiol => L-Methionine. O-Acetyl-L-homoserine + Methanethiol <=> L-Methionine + Acetate (R00651, EC 2.5.1.49). Catalysed by O-acetylhomoserine (thiol)-lyase: BN6_37660, metY (BN6_75100).
- 5'-Methylthioadenosine => 5'-S-Methyl-5'-thioinosine. 5'-Methylthioadenosine + H2O <=> 5'-S-Methyl-5'-thioinosine + Ammonia (R09660, EC 3.5.4.31). Catalysed by 5-methylthioadenosine/S-adenosylhomocysteine deaminase: BN6_84390, BN6_53990, BN6_46810.
- 1,2-Dihydroxy-5-(methylthio)pent-1-en-3-one => 3-(Methylthio)propanoate. 1,2-Dihydroxy-5-(methylthio)pent-1-en-3-one + Oxygen <=> 3-(Methylthio)propanoate + Formate + CO (R07363, EC 1.13.11.53). Catalysed by 1,2-dihydroxy-3-keto-5-methylthiopentene dioxygenase: mtnD.
- S-Inosyl-L-homocysteine => S-Adenosyl-L-homocysteine. S-Adenosyl-L-homocysteine + H2O <=> S-Inosyl-L-homocysteine + Ammonia (R00193, EC 3.5.4.28). Catalysed by 5-methylthioadenosine/S-adenosylhomocysteine deaminase: BN6_84390, BN6_53990, BN6_46810.
- L-Homoserine => O-Acetyl-L-homoserine. Acetyl-CoA + L-Homoserine <=> CoA + O-Acetyl-L-homoserine (R01776, EC 2.3.1.31). Catalysed by homoserine O-acetyltransferase/O-succinyltransferase: metX, BN6_45280, BN6_23200.
- O-Acetyl-L-homoserine => L-Homocysteine. O-Acetyl-L-homoserine + Hydrogen sulfide <=> L-Homocysteine + Acetate (R01287, EC 2.5.1.49). Catalysed by O-acetylhomoserine (thiol)-lyase: BN6_37660, metY.
- O-Acetyl-L-homoserine => L-Homocysteine. O-Acetyl-L-homoserine + Thiosulfate + Thioredoxin + H+ <=> L-Homocysteine + Sulfite + Thioredoxin disulfide + Acetate (R02026). Catalysed by cystathionine gamma-synthase: metB; O-acetylhomoserine (thiol)-lyase: BN6_37660, metY.
- O-Acetyl-L-homoserine => L-Cystathionine. O-Acetyl-L-homoserine + L-Cysteine <=> L-Cystathionine + Acetate (R03217, EC 2.5.1.48). Catalysed by cystathionine gamma-synthase: metB.
- O-Succinyl-L-homoserine => 2-Oxobutanoate. O-Succinyl-L-homoserine + H2O <=> 2-Oxobutanoate + Succinate + Ammonia (R00999, EC 2.5.1.48). Catalysed by cystathionine gamma-synthase: metB.
- 2-Oxobutanoate <=> (S)-2-Aminobutanoate. (S)-2-Aminobutanoate + 2-Oxoglutarate <=> 2-Oxobutanoate + L-Glutamate (R10991, EC 2.6.1.42). Catalysed by branched-chain amino acid aminotransferase: ilvE (BN6_16030), BN6_47830.
- (S)-2-Aminobutanoate => gamma-L-Glutamyl-L-2-aminobutyrate. ATP + L-Glutamate + (S)-2-Aminobutanoate <=> ADP + Orthophosphate + gamma-L-Glutamyl-L-2-aminobutyrate (R10993, EC 6.3.2.2). Catalysed by glutamate---cysteine ligase: BN6_30850.
- O-Succinyl-L-homoserine => L-Homocysteine. O-Succinyl-L-homoserine + Hydrogen sulfide <=> L-Homocysteine + Succinate (R01288, EC 2.5.1.48). Catalysed by cystathionine gamma-synthase: metB.
- L-Cysteine <=> Pyruvate. L-Cysteine + H2O <=> Hydrogen sulfide + Pyruvate + Ammonia (R00782, EC 4.4.1.1). Catalysed by cystathionine gamma-lyase: cysA1.
- 3-Sulfino-L-alanine <=> L-Alanine + Sulfur dioxide (R00863, EC 4.1.1.12). Catalysed by aspartate 4-decarboxylase: BN6_36290.
- 3-Sulfino-L-alanine => 3-Sulfinylpyruvate. 3-Sulfino-L-alanine + 2-Oxoglutarate <=> 3-Sulfinylpyruvate + L-Glutamate (R02619, EC 2.6.1.1). Catalysed by aspartate aminotransferase: aspC (BN6_79710).
- Mercaptopyruvate => Pyruvate. Mercaptopyruvate + Thioredoxin <=> Hydrogen sulfide + Pyruvate + Thioredoxin disulfide (R03105, EC 2.8.1.2). Catalysed by thiosulfate/3-mercaptopyruvate sulfurtransferase: BN6_17390, cysA3 (BN6_82020).
- L-Cysteine <=> Mercaptopyruvate. L-Cysteine + 2-Oxoglutarate <=> Mercaptopyruvate + Glutamate (R00896, EC 2.6.1.1). Catalysed by aspartate aminotransferase: aspC.
- L-Cysteate <=> 3-Sulfopyruvate. L-Cysteate + 2-Oxoglutarate <=> 3-Sulfopyruvate + L-Glutamate (R02433, EC 2.6.1.1). Catalysed by aspartate aminotransferase: aspC.
- L-Cystine => Thiocysteine. L-Cystine + H2O <=> Pyruvate + Ammonia + Thiocysteine (R02408, EC 4.4.1.1). Catalysed by cystathionine gamma-lyase: cysA1.
- L-Serine => Dehydroalanine. L-Serine <=> Dehydroalanine + H2O (R00590, EC 4.3.1.17). Catalysed by L-serine dehydratase: sdaA (BN6_75190).
- O-Phospho-L-serine <=> 3-Phosphonooxypyruvate. O-Phospho-L-serine + 2-Oxoglutarate <=> 3-Phosphonooxypyruvate + L-Glutamate (R04173, EC 2.6.1.52). Catalysed by phosphoserine aminotransferase: serC (BN6_05490).
- 3-Phosphonooxypyruvate <=> 3-Phospho-D-glycerate. 3-Phospho-D-glycerate + NAD+ <=> 3-Phosphonooxypyruvate + NADH + H+ (R01513, EC 1.1.1.95). Catalysed by D-3-phosphoglycerate dehydrogenase / 2-oxoglutarate reductase: serA (BN6_72020).
- O-Phospho-L-serine => L-Cysteine. O-Phospho-L-serine + Hydrogen sulfide <=> L-Cysteine + Orthophosphate (R07274, EC 2.5.1.47). Catalysed by cysteine synthase: BN6_80570, cysK, BN6_40770, BN6_39490.
- O-Phospho-L-serine => S-Sulfo-L-cysteine. O-Phospho-L-serine + Thiosulfate <=> S-Sulfo-L-cysteine + Orthophosphate (R12092, EC 2.8.5.1). Catalysed by S-sulfo-L-cysteine synthase (3-phospho-L-serine-dependent): BN6_51430.
- 1-Aminocyclopropane-1-carboxylate => 2-Oxobutanoate. 1-Aminocyclopropane-1-carboxylate + H2O <=> 2-Oxobutanoate + Ammonia (R00997, EC 3.5.99.7). Catalysed by 1-aminocyclopropane-1-carboxylate deaminase: acdS (BN6_16700).
- (2R)-3-Sulfolactate <=> 3-Sulfopyruvate. (2R)-3-Sulfolactate + NAD+ <=> 3-Sulfopyruvate + NADH + H+ (R07136, EC 1.1.1.37). Catalysed by malate dehydrogenase: mdh (BN6_77990).

Compounds on the reference map, across all species
S-Adenosyl-L-methionine; S-Adenosyl-L-homocysteine; Pyruvate; L-Alanine; L-Aspartate; Glutathione; Sulfate; L-Serine; L-Methionine; Sulfite; L-Cysteine; 2-Oxobutanoate; L-Homocysteine; 5'-Methylthioadenosine; 3-Phospho-D-glycerate; L-Homoserine; Hydrogen sulfide; Methanethiol; L-Aspartate 4-semialdehyde; L-Cystine; L-Cysteate; 3-Sulfino-L-alanine; D-Cysteine; Mercaptopyruvate; O-Acetyl-L-serine; O-Phospho-L-serine; O-Acetyl-L-homoserine; O-Succinyl-L-homoserine; S-Adenosylmethioninamine; 4-Methylthio-2-oxobutanoic acid; 1-Aminocyclopropane-1-carboxylate; L-Homocystine; Thiocysteine; Dehydroalanine; L-Cystathionine; (S)-2-Aminobutanoate; L-Methionine S-oxide; 4-Phospho-L-aspartate; 5-Methylthio-D-ribose; N-Formylmethionine; 3-Phosphonooxypyruvate; S-Inosyl-L-homocysteine; S-Ribosyl-L-homocysteine; S-Methyl-5-thio-D-ribose 1-phosphate; S-Methyl-5-thio-D-ribulose 1-phosphate; Nicotianamine; Aminoacyl-L-methionine; S-Glutathionyl-L-cysteine; 3-Sulfinylpyruvate; 3-Sulfopyruvate; 3-Mercaptolactate; S-Sulfo-L-cysteine; Ethylene; 3-(Methylthio)propanoate; Sulfur dioxide; 1-Deoxy-D-xylulose 5-phosphate; HSO3-; (S)-3-Sulfolactate; (2R)-3-Sulfolactate; 1,2-Dihydroxy-5-(methylthio)pent-1-en-3-one; 2,3-Diketo-5-methylthiopentyl-1-phosphate; 2-Hydroxy-3-keto-5-methylthiopentenyl-1-phosphate; N-Acyl-L-homoserine lactone; 5'-S-Methyl-5'-thioinosine; gamma-L-Glutamyl-L-2-aminobutyrate; Ophthalmate; S-Methyl-1-thio-D-xylulose 5-phosphate

This pathway is Cysteine and methionine metabolism - Saccharothrix espanaensis.
KEGG pathway sesp00270
Class: Metabolism > Amino acid metabolism

Cysteine and methionine are sulfur-containing amino acids. Cysteine is synthesized from serine through different pathways in different organism groups. In bacteria and plants, cysteine is converted from serine (via acetylserine) by transfer of hydrogen sulfide. In animals, methionine-derived homocysteine is used as sulfur source and its condensation product with serine (cystathionine) is converted to cysteine. Cysteine is metabolized to pyruvate in multiple routes. Methionine is an essential amino acid, which animals cannot synthesize. In bacteria and plants, methionine is synthesized from aspartate. S-Adenosylmethionine (SAM), synthesized from methionine and ATP, is a methyl group donor in many important transfer reactions including DNA methylation for regulation of gene expression. SAM may also be used to regenerate methionine in the methionine salvage pathway.

Modules complete in this genome
- Methionine degradation (M00035)
- Cysteine biosynthesis, homocysteine + serine => cysteine (M00338)

Related pathways
- Glycolysis / Gluconeogenesis; Alanine, aspartate and glutamate metabolism; Glycine, serine and threonine metabolism; Valine, leucine and isoleucine biosynthesis; Taurine and hypotaurine metabolism; Glutathione metabolism; Pyruvate metabolism; Propanoate metabolism; Pantothenate and CoA biosynthesis; Terpenoid backbone biosynthesis; Sulfur metabolism
